Pathway: Mucin type O-glycan biosynthesis - Pogoniulus pusillus (red-fronted tinkerbird)
KEGG pathway ppus00512
Organism: Pogoniulus pusillus (red-fronted tinkerbird) (Eukaryotes > Animals > Birds > other Telluraves)
Derived from the reference map by orthology, which does not show that the pathway is active here.
Only part of this genome's gene assignments is listed here.
Class: Metabolism > Glycan biosynthesis and metabolism

O-glycan biosynthesis, mucin type core (module M00056, partly present):
(1) [Protein]-L-serine + UDP-N-acetyl-D-galactosamine => Tn antigen. UDP-N-acetyl-D-galactosamine + [Protein]-L-serine <=> UDP + Tn antigen (R05907, EC 2.4.1.41). Catalysed by polypeptide N-acetylgalactosaminyltransferase: GALNT6 (135173909), GALNT8 (135175043), GALNT16 (135175434), GALNT7 (135178199), GALNTL6 (135178200), GALNT12 (135178803), GALNT4 (135181666), GALNT13 (135181758), GALNT5 (135181815), GALNT2 (135183472), GALNT1 (135184953), GALNT10 (135185340), GALNT11 (135185746), GALNT18 (135186205), GALNT3 (135186282), GALNT14 (135186547), GALNT17 (135187689), GALNT15 (135187858), GALNT9 (135188615).
(2) Tn antigen => Thomsen-Friedenreich antigen. UDP-D-galactose + Tn antigen <=> UDP + Thomsen-Friedenreich antigen (R05908, EC 2.4.1.122). Catalysed by glycoprotein-N-acetylgalactosamine 3-beta-galactosyltransferase: C1GALT1 (135187969); C1GALT1-specific chaperone 1: C1GALT1C1 (135184030).
(3) Thomsen-Friedenreich antigen => (Gal)1 (GalNAc)1 (GlcNAc)1 (Ser/Thr)1. UDP-N-acetyl-D-glucosamine + Thomsen-Friedenreich antigen <=> UDP + G00025 (R05912, EC 2.4.1.102). Catalysed by beta-1,3-galactosyl-O-glycosyl-glycoprotein beta-1,6-N-acetylglucosaminyltransferase: GCNT1 (135193077); N-acetylglucosaminyltransferase 3, mucin type: GCNT3 (135182697); beta-1,6-N-acetylglucosaminyltransferase 4: GCNT4 (135193224).
(4) From the product of step 1: Tn antigen => (GalNAc)1 (GlcNAc)1 (Ser/Thr)1. Reaction R05909.
(5) (GalNAc)1 (GlcNAc)1 (Ser/Thr)1 => (GalNAc)1 (GlcNAc)2 (Ser/Thr)1. UDP-N-acetyl-D-glucosamine + G00028 <=> UDP + G00029 (R05915, EC 2.4.1.148). Catalysed by N-acetylglucosaminyltransferase 3, mucin type: GCNT3.
(6) From the product of step 1: Tn antigen => (GalNAc)1 (GlcNAc)1 (Ser/Thr)1. UDP-N-acetyl-D-glucosamine + Tn antigen <=> UDP + G00031 (R05910, EC 2.4.1.102). Catalysed by beta-1,3-galactosyl-O-glycosyl-glycoprotein beta-1,6-N-acetylglucosaminyltransferase: GCNT1.

Further reactions:
  Tn antigen => Sialyl-Tn antigen. CMP-N-acetylneuraminate + Tn antigen <=> CMP + Sialyl-Tn antigen (R05911, EC 2.4.3.3). Catalysed by alpha-N-acetylgalactosaminide alpha-2,6-sialyltransferase (sialyltransferase 7A): ST6GALNAC1 (135179301).
  Thomsen-Friedenreich antigen => Sialyl T antigen. CMP-N-acetylneuraminate + Thomsen-Friedenreich antigen <=> CMP + Sialyl T antigen (R05913, EC 2.4.3.4). Catalysed by beta-galactoside alpha-2,3-sialyltransferase (sialyltransferase 4A): ST3GAL1 (135181285); beta-galactoside alpha-2,3-sialyltransferase (sialyltransferase 4B): ST3GAL2 (135184597).
  Sialyl T antigen => (Gal)1 (GalNAc)1 (Neu5Ac)2 (Ser/Thr)1. CMP-N-acetylneuraminate + Sialyl T antigen <=> CMP + G00027 (R05914, EC 2.4.3.3, 2.4.3.7). Catalysed by N-acetylgalactosaminide alpha-2,6-sialyltransferase (sialyltransferase 7C): ST6GALNAC3 (135177608); N-acetylgalactosaminide alpha-2,6-sialyltransferase (sialyltransferase 7D): ST6GALNAC4 (135190144); alpha-N-acetylgalactosaminide alpha-2,6-sialyltransferase (sialyltransferase 7A): ST6GALNAC1; alpha-N-acetylgalactosaminide alpha-2,6-sialyltransferase (sialyltransferase 7B): ST6GALNAC2 (135179302).
  Thomsen-Friedenreich antigen => (Gal)1 (GalNAc)1 (Neu5Ac)1 (Ser/Thr)1. CMP-N-acetylneuraminate + Thomsen-Friedenreich antigen <=> CMP + G10794 (R12704, EC 2.4.3.3). Catalysed by alpha-N-acetylgalactosaminide alpha-2,6-sialyltransferase (sialyltransferase 7A): ST6GALNAC1; alpha-N-acetylgalactosaminide alpha-2,6-sialyltransferase (sialyltransferase 7B): ST6GALNAC2.
  (GalNAc)1 (GlcNAc)1 (Ser/Thr)1 => (Gal)1 (GalNAc)1 (GlcNAc)1 (Ser/Thr)1. UDP-D-galactose + G00031 <=> UDP + G00032 (R07628, EC 2.4.1.-). Catalysed by beta-1,4-galactosyltransferase 5: B4GALT5 (135188544).
